Organism: Streptomyces aurantiacus. Proteins placed by automatic annotation (unreviewed entries).

Other members. Genes: GCM10017557_32780 (A0A7G1NZL9)

Pathway: protein glycosylation (protein modification) in Streptomyces aurantiacus.
